Cysteine and methionine metabolism - Sphingobium cloacae
KEGG pathway sclo00270
Organism: Sphingobium cloacae (Prokaryotes > Bacteria > Alphaproteobacteria > Sphingobium)
Genes are placed on KEGG's reference pathway by orthology. The organism may not use every step.
Only part of this genome's gene assignments is listed here.
Class: Metabolism > Amino acid metabolism

Cysteine and methionine are sulfur-containing amino acids. Cysteine is synthesized from serine through different pathways in different organism groups. In bacteria and plants, cysteine is converted from serine (via acetylserine) by transfer of hydrogen sulfide. In animals, methionine-derived homocysteine is used as sulfur source and its condensation product with serine (cystathionine) is converted to cysteine. Cysteine is metabolized to pyruvate in multiple routes. Methionine is an essential amino acid, which animals cannot synthesize. In bacteria and plants, methionine is synthesized from aspartate. S-Adenosylmethionine (SAM), synthesized from methionine and ATP, is a methyl group donor in many important transfer reactions including DNA methylation for regulation of gene expression. SAM may also be used to regenerate methionine in the methionine salvage pathway.

## Methionine biosynthesis, aspartate => homoserine => methionine (module M00017, complete in this genome)
Step 1: L-Aspartate => 4-Phospho-L-aspartate. ATP + L-Aspartate <=> ADP + 4-Phospho-L-aspartate (R00480, EC 2.7.2.4). Catalysed by aspartate kinase: SCLO_1015030, SCLO_1025190.
Step 2: 4-Phospho-L-aspartate => L-Aspartate 4-semialdehyde. L-Aspartate 4-semialdehyde + Orthophosphate + NADP+ <=> 4-Phospho-L-aspartate + NADPH + H+ (R02291, EC 1.2.1.11). Catalysed by aspartate-semialdehyde dehydrogenase: SCLO_1006820.
Step 3: L-Aspartate 4-semialdehyde <=> L-Homoserine. L-Homoserine + NAD+ <=> L-Aspartate 4-semialdehyde + NADH + H+ (R01773, EC 1.1.1.3). Catalysed by homoserine dehydrogenase: SCLO_1017130. Alternatively: L-Homoserine + NADP+ <=> L-Aspartate 4-semialdehyde + NADPH + H+ (R01775, EC 1.1.1.3). Catalysed by homoserine dehydrogenase: SCLO_1017130.
Step 4: L-Homoserine <=> O-Succinyl-L-homoserine. Succinyl-CoA + L-Homoserine <=> CoA + O-Succinyl-L-homoserine (R01777, EC 2.3.1.46). Catalysed by homoserine O-acetyltransferase/O-succinyltransferase: SCLO_1021350.
Step 5: O-Succinyl-L-homoserine => L-Cystathionine. O-Succinyl-L-homoserine + L-Cysteine <=> L-Cystathionine + Succinate (R03260, EC 2.5.1.48). Catalysed by cystathionine gamma-synthase: SCLO_1030140.
Step 6: From the product of step 3: L-Homoserine => O-Phospho-L-homoserine. Reaction R01771.
Step 7: O-Phospho-L-homoserine => L-Cystathionine. Reaction R13363.
Step 8: L-Cystathionine => L-Homocysteine. L-Cystathionine + H2O <=> L-Homocysteine + Ammonia + Pyruvate (R01286, EC 4.4.1.13). Catalysed by cysteine-S-conjugate beta-lyase: SCLO_1030010.
Step 9: L-Homocysteine => L-Methionine. 5-Methyltetrahydrofolate + L-Homocysteine <=> Tetrahydrofolate + L-Methionine (R00946, EC 2.1.1.13). Catalysed by 5-methyltetrahydrofolate--homocysteine methyltransferase: SCLO_1015100, SCLO_1015110. Alternatively: 5-Methyltetrahydropteroyltri-L-glutamate + L-Homocysteine <=> Tetrahydropteroyltri-L-glutamate + L-Methionine (R04405, EC 2.1.1.14). Catalysed by 5-methyltetrahydropteroyltriglutamate--homocysteine methyltransferase: SCLO_1025230.

## Cysteine biosynthesis, serine => cysteine (module M00021, complete in this genome)
Step 1: L-Serine <=> O-Acetyl-L-serine. L-Serine + Acetyl-CoA <=> O-Acetyl-L-serine + CoA (R00586, EC 2.3.1.30). Catalysed by serine O-acetyltransferase: SCLO_1008450.
Step 2: O-Acetyl-L-serine + Hydrogen sulfide => L-Cysteine. O-Acetyl-L-serine + Hydrogen sulfide <=> L-Cysteine + Acetate (R00897, EC 2.5.1.47). Catalysed by cysteine synthase: SCLO_1029240, SCLO_1031290, SCLO_3001270.

## Methionine degradation (module M00035, partly present)
Step 1: L-Methionine => S-Adenosyl-L-methionine. Orthophosphate + Diphosphate + S-Adenosyl-L-methionine <=> ATP + L-Methionine + H2O (R00177, EC 2.5.1.6). Catalysed by S-adenosylmethionine synthetase: SCLO_1031730.
Step 2: S-Adenosyl-L-methionine => S-Adenosyl-L-homocysteine. Reaction R04858.
Step 3: S-Adenosyl-L-homocysteine => L-Homocysteine. S-Adenosyl-L-homocysteine + H2O <=> Adenosine + L-Homocysteine (R00192, EC 3.13.2.1). Catalysed by adenosylhomocysteinase: SCLO_1007120.
Step 4: L-Serine + L-Homocysteine => L-Cystathionine. Reaction R01290.

## Further reactions
5'-Methylthioadenosine => 5-Methylthio-D-ribose. 5'-Methylthioadenosine + H2O <=> Adenine + 5-Methylthio-D-ribose (R01401, EC 3.2.2.9). Catalysed by adenosylhomocysteine nucleosidase: SCLO_1015860.
5'-Methylthioadenosine => S-Methyl-5-thio-D-ribose 1-phosphate. 5'-Methylthioadenosine + Orthophosphate <=> Adenine + S-Methyl-5-thio-D-ribose 1-phosphate (R01402, EC 2.4.2.28). Catalysed by purine-nucleoside/S-methyl-5'-thioadenosine phosphorylase / adenosine deaminase: SCLO_1025810.
S-Adenosyl-L-homocysteine => S-Ribosyl-L-homocysteine. S-Adenosyl-L-homocysteine + H2O <=> S-Ribosyl-L-homocysteine + Adenine (R00194, EC 3.2.2.9). Catalysed by adenosylhomocysteine nucleosidase: SCLO_1015860.
L-Methionine => Methanethiol. L-Methionine + H2O <=> Methanethiol + Ammonia + 2-Oxobutanoate (R00654, EC 4.4.1.11). Catalysed by methionine-gamma-lyase: SCLO_1021910.
Methanethiol => L-Methionine. O-Acetyl-L-homoserine + Methanethiol <=> L-Methionine + Acetate (R00651, EC 2.5.1.49). Catalysed by O-acetylhomoserine (thiol)-lyase: SCLO_1012280.
L-Homoserine => O-Acetyl-L-homoserine. Acetyl-CoA + L-Homoserine <=> CoA + O-Acetyl-L-homoserine (R01776, EC 2.3.1.31). Catalysed by homoserine O-acetyltransferase/O-succinyltransferase: SCLO_1021350.
O-Acetyl-L-homoserine => L-Homocysteine. O-Acetyl-L-homoserine + Hydrogen sulfide <=> L-Homocysteine + Acetate (R01287, EC 2.5.1.49). Catalysed by O-acetylhomoserine (thiol)-lyase: SCLO_1012280.
O-Acetyl-L-homoserine => L-Homocysteine. O-Acetyl-L-homoserine + Thiosulfate + Thioredoxin + H+ <=> L-Homocysteine + Sulfite + Thioredoxin disulfide + Acetate (R02026). Catalysed by cystathionine gamma-synthase: SCLO_1030140; O-acetylhomoserine (thiol)-lyase: SCLO_1012280.
O-Acetyl-L-homoserine => L-Cystathionine. O-Acetyl-L-homoserine + L-Cysteine <=> L-Cystathionine + Acetate (R03217, EC 2.5.1.48). Catalysed by cystathionine gamma-synthase: SCLO_1030140.
O-Succinyl-L-homoserine => 2-Oxobutanoate. O-Succinyl-L-homoserine + H2O <=> 2-Oxobutanoate + Succinate + Ammonia (R00999, EC 2.5.1.48). Catalysed by cystathionine gamma-synthase: SCLO_1030140.
2-Oxobutanoate <=> (S)-2-Aminobutanoate. (S)-2-Aminobutanoate + 2-Oxoglutarate <=> 2-Oxobutanoate + L-Glutamate (R10991, EC 2.6.1.42). Catalysed by branched-chain amino acid aminotransferase: SCLO_1019640.
(S)-2-Aminobutanoate => gamma-L-Glutamyl-L-2-aminobutyrate. ATP + L-Glutamate + (S)-2-Aminobutanoate <=> ADP + Orthophosphate + gamma-L-Glutamyl-L-2-aminobutyrate (R10993, EC 6.3.2.2). Catalysed by glutamate---cysteine ligase: SCLO_1026640.
O-Succinyl-L-homoserine => L-Homocysteine. O-Succinyl-L-homoserine + Hydrogen sulfide <=> L-Homocysteine + Succinate (R01288, EC 2.5.1.48). Catalysed by cystathionine gamma-synthase: SCLO_1030140.
L-Cysteine <=> Pyruvate. L-Cysteine + H2O <=> Hydrogen sulfide + Pyruvate + Ammonia (R00782, EC 4.4.1.13). Catalysed by cysteine-S-conjugate beta-lyase: SCLO_1030010.
3-Sulfino-L-alanine => 3-Sulfinylpyruvate. 3-Sulfino-L-alanine + 2-Oxoglutarate <=> 3-Sulfinylpyruvate + L-Glutamate (R02619, EC 2.6.1.1). Catalysed by aspartate aminotransferase: SCLO_1000460, SCLO_1032840.
Mercaptopyruvate => Pyruvate. Mercaptopyruvate + Thioredoxin <=> Hydrogen sulfide + Pyruvate + Thioredoxin disulfide (R03105, EC 2.8.1.2). Catalysed by thiosulfate/3-mercaptopyruvate sulfurtransferase: SCLO_1030000.
L-Cysteine <=> Mercaptopyruvate. L-Cysteine + 2-Oxoglutarate <=> Mercaptopyruvate + Glutamate (R00896, EC 2.6.1.1). Catalysed by aspartate aminotransferase: SCLO_1000460, SCLO_1032840.
L-Cysteate <=> 3-Sulfopyruvate. L-Cysteate + 2-Oxoglutarate <=> 3-Sulfopyruvate + L-Glutamate (R02433, EC 2.6.1.1). Catalysed by aspartate aminotransferase: SCLO_1000460, SCLO_1032840.
L-Cystine => Thiocysteine. L-Cystine + H2O <=> Pyruvate + Ammonia + Thiocysteine (R02408, EC 4.4.1.13). Catalysed by cysteine-S-conjugate beta-lyase: SCLO_1030010.
O-Phospho-L-serine <=> 3-Phosphonooxypyruvate. O-Phospho-L-serine + 2-Oxoglutarate <=> 3-Phosphonooxypyruvate + L-Glutamate (R04173, EC 2.6.1.52). Catalysed by phosphoserine aminotransferase: SCLO_1023790.
3-Phosphonooxypyruvate <=> 3-Phospho-D-glycerate. 3-Phospho-D-glycerate + NAD+ <=> 3-Phosphonooxypyruvate + NADH + H+ (R01513, EC 1.1.1.95). Catalysed by D-3-phosphoglycerate dehydrogenase / 2-oxoglutarate reductase: SCLO_1023800.
O-Phospho-L-serine => L-Cysteine. O-Phospho-L-serine + Hydrogen sulfide <=> L-Cysteine + Orthophosphate (R07274, EC 2.5.1.47). Catalysed by cysteine synthase: SCLO_1029240, SCLO_1031290, SCLO_3001270.
L-Methionine S-oxide => L-Methionine. L-Methionine + Thioredoxin disulfide + H2O <=> L-Methionine S-oxide + Thioredoxin (R02025, EC 1.8.4.14). Catalysed by L-methionine (R)-S-oxide reductase: SCLO_1010160.
(2R)-3-Sulfolactate <=> 3-Sulfopyruvate. (2R)-3-Sulfolactate + NAD+ <=> 3-Sulfopyruvate + NADH + H+ (R07136, EC 1.1.1.37). Catalysed by malate dehydrogenase: SCLO_1014500.

## Modules complete in this genome
Cysteine biosynthesis, serine => cysteine (M00021)
Methionine biosynthesis, aspartate => homoserine => methionine (M00017)
